A KEGG organism pathway
Organism: Pseudomonas vanderleydeniana (Prokaryotes > Bacteria > other Gammaproteobacteria > Pseudomonas)
The steps and any description are KEGG's general ones. This genome's genes are matched to them by orthology.

## Reaction sequence 1
1. D-Fructose 6-phosphate => D-Glucosamine 6-phosphate. L-Glutamine + D-Fructose 6-phosphate <=> L-Glutamate + D-Glucosamine 6-phosphate (R00768, EC 2.6.1.16). Catalysed by glutamine---fructose-6-phosphate transaminase (isomerizing): glmS (HU752_000950), HU752_006475.
2. D-Glucosamine 6-phosphate <=> alpha-D-Glucosamine 1-phosphate. alpha-D-Glucosamine 1-phosphate <=> D-Glucosamine 6-phosphate (R02060, EC 5.4.2.10). Catalysed by phosphoglucosamine mutase: glmM (HU752_028700).
3. alpha-D-Glucosamine 1-phosphate => N-Acetyl-alpha-D-glucosamine 1-phosphate. Acetyl-CoA + alpha-D-Glucosamine 1-phosphate <=> CoA + N-Acetyl-alpha-D-glucosamine 1-phosphate (R05332, EC 2.3.1.157). Catalysed by bifunctional UDP-N-acetylglucosamine pyrophosphorylase / glucosamine-1-phosphate N-acetyltransferase: glmU (HU752_000960).
4. N-Acetyl-alpha-D-glucosamine 1-phosphate => UDP-N-acetyl-alpha-D-glucosamine. UTP + N-Acetyl-alpha-D-glucosamine 1-phosphate <=> Diphosphate + UDP-N-acetyl-alpha-D-glucosamine (R00416, EC 2.7.7.23). Catalysed by bifunctional UDP-N-acetylglucosamine pyrophosphorylase / glucosamine-1-phosphate N-acetyltransferase: glmU.
5. UDP-N-acetyl-alpha-D-glucosamine => UDP-N-acetyl-3-(1-carboxyvinyl)-D-glucosamine. Phosphoenolpyruvate + UDP-N-acetyl-alpha-D-glucosamine <=> UDP-N-acetyl-3-(1-carboxyvinyl)-D-glucosamine + Orthophosphate (R00660, EC 2.5.1.7). Catalysed by UDP-N-acetylglucosamine 1-carboxyvinyltransferase: murA (HU752_027860).
6. UDP-N-acetyl-3-(1-carboxyvinyl)-D-glucosamine => UDP-N-acetylmuramate. UDP-N-acetylmuramate + NAD+ <=> UDP-N-acetyl-3-(1-carboxyvinyl)-D-glucosamine + NADH + H+ (R03191, EC 1.3.1.98). Catalysed by UDP-N-acetylmuramate dehydrogenase: murB (HU752_024570). Alternatively: UDP-N-acetylmuramate + NADP+ <=> UDP-N-acetyl-3-(1-carboxyvinyl)-D-glucosamine + NADPH + H+ (R03192, EC 1.3.1.98). Catalysed by UDP-N-acetylmuramate dehydrogenase: murB.

## Reaction sequence 2
1. 1,6-Anhydro-N-acetyl-beta-muramate => N-Acetylmuramic acid 6-phosphate. ATP + 1,6-Anhydro-N-acetyl-beta-muramate + H2O <=> ADP + N-Acetylmuramic acid 6-phosphate (R12755, EC 2.7.1.170). Catalysed by anhydro-N-acetylmuramic acid kinase: HU752_029530.
2. N-Acetylmuramic acid 6-phosphate => N-Acetylmuramate. N-Acetylmuramic acid 6-phosphate + H2O <=> N-Acetylmuramate + Orthophosphate (R11785, EC 3.1.3.105). Catalysed by N-acetyl-D-muramate 6-phosphate phosphatase: mupP (HU752_009720).
3. N-Acetylmuramate => N-Acetylmuramic acid alpha-1-phosphate. N-Acetylmuramate + ATP <=> N-Acetylmuramic acid alpha-1-phosphate + ADP (R11024, EC 2.7.1.221). Catalysed by N-acetylmuramate 1-kinase: HU752_029665.
4. N-Acetylmuramic acid alpha-1-phosphate => UDP-N-acetylmuramate. N-Acetylmuramic acid alpha-1-phosphate + UTP <=> UDP-N-acetylmuramate + Diphosphate (R11025, EC 2.7.7.99). Catalysed by N-acetyl-alpha-D-muramate 1-phosphate uridylyltransferase: HU752_029660.

## Reaction sequence 3
1. alpha-D-Glucose => alpha-D-Glucose 6-phosphate. ATP + alpha-D-Glucose <=> ADP + alpha-D-Glucose 6-phosphate (R01786, EC 2.7.1.2). Catalysed by glucokinase: HU752_026460.
2. alpha-D-Glucose 6-phosphate <=> D-Glucose 1-phosphate. D-Glucose 1-phosphate <=> alpha-D-Glucose 6-phosphate (R00959, EC 5.4.2.2). Catalysed by phosphoglucomutase: pgm (HU752_017500); phosphomannomutase / phosphoglucomutase: algC (HU752_000165).
3. D-Glucose 1-phosphate <=> UDP-glucose. UTP + D-Glucose 1-phosphate <=> Diphosphate + UDP-glucose (R00289, EC 2.7.7.9). Catalysed by UTP--glucose-1-phosphate uridylyltransferase: galU (HU752_012985).

## Reaction sequence 4
1. D-Fructose 6-phosphate <=> D-Mannose 6-phosphate. D-Mannose 6-phosphate <=> D-Fructose 6-phosphate (R00772, EC 5.3.1.8). Catalysed by mannose-1-phosphate guanylyltransferase / mannose-6-phosphate isomerase: HU752_010125, HU752_027485.
2. D-Mannose 6-phosphate <=> D-Mannose 1-phosphate (R01818, EC 5.4.2.8). Catalysed by phosphomannomutase / phosphoglucomutase: algC.
3. D-Mannose 1-phosphate <=> GDP-mannose. GTP + D-Mannose 1-phosphate <=> Diphosphate + GDP-mannose (R00885, EC 2.7.7.13). Catalysed by mannose-1-phosphate guanylyltransferase / mannose-6-phosphate isomerase: HU752_010125, HU752_027485.

## Further reactions
  UDP-glucose => UDP-glucuronate. UDP-glucose + H2O + 2 NAD+ <=> UDP-glucuronate + 2 NADH + 2 H+ (R00286, EC 1.1.1.22). Catalysed by UDPglucose 6-dehydrogenase: HU752_017385.
  UDP-glucose <=> UDP-alpha-D-galactose (R00291, EC 5.1.3.2). Catalysed by UDP-glucose 4-epimerase: HU752_029215.
  UDP-N-acetyl-alpha-D-glucosamine <=> UDP-N-acetyl-D-mannosamine (R00420, EC 5.1.3.14). Catalysed by UDP-N-acetylglucosamine 2-epimerase (non-hydrolysing): wecB (HU752_009790), wecB (HU752_020260).
  N-Acetyl-D-glucosamine 6-phosphate => D-Glucosamine 6-phosphate. N-Acetyl-D-glucosamine 6-phosphate + H2O <=> D-Glucosamine 6-phosphate + Acetate (R02059, EC 3.5.1.25). Catalysed by N-acetylglucosamine-6-phosphate deacetylase: nagA (HU752_006480).
  N-Acetyl-D-glucosamine => N-Acetyl-D-glucosamine 6-phosphate. Protein N(pi)-phospho-L-histidine + N-Acetyl-D-glucosamine <=> Protein histidine + N-Acetyl-D-glucosamine 6-phosphate (R05199, EC 2.7.1.193). Catalysed by N-acetylglucosamine PTS system EIICBA or EIICB component: nagE (HU752_006465).
  N-Acetyl-D-glucosamine => N-Acetyl-alpha-D-glucosamine 1-phosphate. N-Acetyl-D-glucosamine + ATP <=> N-Acetyl-alpha-D-glucosamine 1-phosphate + ADP (R08968, EC 2.7.1.162, 2.7.1.-). Catalysed by N-acetylmuramate 1-kinase: HU752_029665.
  Chitobiose => N-Acetyl-D-glucosamine. Chitobiose + H2O <=> 2 N-Acetyl-D-glucosamine (R00022, EC 3.2.1.52). Catalysed by beta-N-acetylhexosaminidase: nagZ (HU752_010230).
  alpha-D-Glucose 6-phosphate <=> beta-D-Fructose 6-phosphate (R02740, EC 5.3.1.9). Catalysed by glucose-6-phosphate isomerase: pgi (HU752_028615).
  alpha-D-Glucose 6-phosphate <=> D-Fructose 6-phosphate (R13199, EC 5.3.1.9). Catalysed by glucose-6-phosphate isomerase: pgi.
  D-Glucose 1-phosphate <=> CDP-glucose. CTP + D-Glucose 1-phosphate <=> Diphosphate + CDP-glucose (R00956, EC 2.7.7.33). Catalysed by glucose-1-phosphate cytidylyltransferase: rfbF (HU752_009020).
  D-Glucose 1-phosphate => dTDP-glucose. dTTP + D-Glucose 1-phosphate <=> Diphosphate + dTDP-glucose (R02328, EC 2.7.7.24). Catalysed by glucose-1-phosphate thymidylyltransferase: rfbA (HU752_002450).
  GDP-mannose => GDP-D-mannuronate. GDP-mannose + H2O + 2 NAD+ <=> GDP-D-mannuronate + 2 NADH + 2 H+ (R00880, EC 1.1.1.132). Catalysed by GDP-mannose 6-dehydrogenase: HU752_027430.
  D-Fructose => D-Fructose 6-phosphate. ATP + D-Fructose <=> ADP + D-Fructose 6-phosphate (R00760, EC 2.7.1.4). Catalysed by fructokinase: HU752_017740.

The pathway described above: Amino sugar and nucleotide sugar metabolism - Pseudomonas vanderleydeniana
KEGG pathway pvw00520
Class: Metabolism > Glycan biosynthesis and metabolism

## Modules complete in this genome
  UDP-Glc biosynthesis, Glc => UDP-Glc (M00549)
  UDP-GlcNAc biosynthesis, prokaryotes, Fru-6P => UDP-GlcNAc (M00909)
  UDP-MurNAc biosynthesis, Fru-6P => UDP-MurNAc (M00995)
  UDP-MurNAc biosynthesis, anhMurNAc => UDP-MurNAc (M00996)
  GDP-Man biosynthesis, Fru-6P => GDP-Man (M01000)
